# Coenzyme metabolism > lipoic acid biosynthesis > lipoate synthase

Organism: Olea europaea
Source: MapMan bin assignment (PLAZA 5.0)

Genes assigned to this bin (1):
- Oeu041290.1

Identifier: 7.15.1
Parent bin: Coenzyme metabolism > lipoic acid biosynthesis
